(R)-pantothenate biosynthesis in Dyadobacter psychrophilus

Class: Cofactor biosynthesis. Proteins placed by automatic annotation (unreviewed entries).

Sub-pathway: (R)-pantoate from 3-methyl-2-oxobutanoate
Step 1 of 2: 3-methyl-2-oxobutanoate hydroxymethyltransferase (EC 2.1.2.11). Genes: panB (SAMN05660293_05466, A0A1T5HFE4)
  (6R)-5,10-methylene-5,6,7,8-tetrahydrofolate + 3-methyl-2-oxobutanoate + H2O = 2-dehydropantoate + (6S)-5,6,7,8-tetrahydrofolate [RHEA:11824]
Step 2 of 2: 2-dehydropantoate 2-reductase (EC 1.1.1.169). Genes: SAMN05660293_00366 (A0A1T5BHX4)
  (R)-pantoate + NADP(+) = 2-dehydropantoate + NADPH + H(+) [RHEA:16233]

Sub-pathway: beta-alanine from L-aspartate
Step 1 of 1: aspartate 1-decarboxylase (EC 4.1.1.11). Genes: panD (SAMN05660293_01371, A0A1T5CM83)
  L-aspartate + H(+) = beta-alanine + CO2 [RHEA:19497]

Sub-pathway: (R)-pantothenate from (R)-pantoate and beta-alanine
Step 1 of 1: pantoate--beta-alanine ligase (AMP-forming) (EC 6.3.2.1). Genes: panC (SAMN05660293_01369, A0A1T5CLU5)
  (R)-pantoate + beta-alanine + ATP = (R)-pantothenate + AMP + diphosphate + H(+) [RHEA:10912]
